Organism: Quercus lobata
Source: MapMan bin assignment (PLAZA 5.0)

Co-translational insertion system (25):
- LOC115983932 (signal recognition particle 9 kDa protein)
- LOC115992304 (signal recognition particle 54 kDa protein 2)
- QL08p000606
- LOC115963080 (signal recognition particle 14 kDa protein-like)
- LOC115975402 (translocation protein-like protein)
- LOC115977265 (signal recognition particle receptor subunit alpha-like)
- LOC115982324 (signal recognition particle subunit SRP72-like)
- LOC115983761 (Preprotein translocase Sec, Sec61-beta subunit protein)
- LOC115963111 (signal recognition particle 14 kDa protein-like)
- LOC115971941 (signal recognition particle 9 kDa protein-like)
- LOC115955955 (protein transport protein Sec61 subunit alpha-like)
- LOC115991521 (protein transport protein Sec61 subunit alpha-like)
- TPR7 (Tetratricopeptide repeat (TPR)-like superfamily protein)
- LOC115983359 (Preprotein translocase Sec, Sec61-beta subunit protein)
- LOC115967985 (dnaJ protein ERDJ2A-like)
- LOC115982522 (signal recognition particle receptor subunit beta-like)
- QL04p090752
- LOC115976428 (protein transport protein Sec61 subunit gamma-like)
- LOC115976329 (signal recognition particle receptor subunit alpha-like)
- QL09p016638
- LOC115950882 (signal recognition particle 19 kDa protein, putative / SRP19)
- LOC115953322 (dnaJ protein ERDJ2-like)
- LOC115965385 (signal recognition particle-related / SRP-like protein)
- LOC115962672 (protein transport protein Sec61 subunit gamma)
- QL04p073793

GET post-translational insertion system (5):
LOC115957383 LOC115958167 QL06p052929 QL06p052933 QL09p034934

MapMan bin: Protein translocation > endoplasmic reticulum
Identifier: 23.3
Parent bin: Protein translocation
Child terms with annotated genes: Protein translocation > endoplasmic reticulum > co-translational insertion system (25); Protein translocation > endoplasmic reticulum > GET post-translational insertion system (5)
